Organism: Geotalea daltonii FRC-32. Proteins placed by automatic annotation (unreviewed entries).

Sub-pathway: (S)-tetrahydrodipicolinate from L-aspartate
Step 1 of 4: aspartate kinase (EC 2.7.2.4). Genes: Geob_2939 (B9M2T6)
  L-aspartate + ATP = 4-phospho-L-aspartate + ADP [RHEA:23776]
Step 2 of 4: aspartate-semialdehyde dehydrogenase (EC 1.2.1.11). Genes: asd (Geob_3651, B9M6X1), asd (Geob_3652, B9M6X2)
  L-aspartate 4-semialdehyde + phosphate + NADP(+) = 4-phospho-L-aspartate + NADPH + H(+) [RHEA:24284]

Sub-pathway: DL-2,6-diaminopimelate from LL-2,6-diaminopimelate
Step 1 of 1: diaminopimelate epimerase (EC 5.1.1.7). Genes: dapF (Geob_1399, B9M4N3)
  (2S,6S)-2,6-diaminopimelate = meso-2,6-diaminopimelate [RHEA:15393]

Sub-pathway: L-lysine from DL-2,6-diaminopimelate
Step 1 of 1: diaminopimelate decarboxylase (EC 4.1.1.20). Genes: lysA (Geob_1129, B9M379)
  meso-2,6-diaminopimelate + H(+) = L-lysine + CO2 [RHEA:15101]

Pathway: L-lysine biosynthesis via DAP pathway (amino-acid biosynthesis) in Geotalea daltonii FRC-32.
